L-lysine biosynthesis via DAP pathway in Chitinophaga niastensis

Class: Amino-acid biosynthesis. Proteins placed by automatic annotation (unreviewed entries).

Sub-pathway: (S)-tetrahydrodipicolinate from L-aspartate
Step 1 of 4: aspartate kinase (EC 2.7.2.4). Genes: CLV51_10396 (A0A2P8HIW7), CLV51_102329 (A0A2P8HMN8)
  L-aspartate + ATP = 4-phospho-L-aspartate + ADP [RHEA:23776]
Step 1 of 4: aspartate kinase (EC 2.7.2.4); homoserine dehydrogenase (EC 1.1.1.3). Genes: CLV51_103129 (A0A2P8HIV4)
  L-aspartate + ATP = 4-phospho-L-aspartate + ADP [RHEA:23776]
  L-homoserine + NAD(+) = L-aspartate 4-semialdehyde + NADH + H(+) [RHEA:15757]
  L-homoserine + NADP(+) = L-aspartate 4-semialdehyde + NADPH + H(+) [RHEA:15761]
Step 2 of 4: aspartate-semialdehyde dehydrogenase (EC 1.2.1.11). Genes: asd (CLV51_101869, A0A2P8HTM4)
  L-aspartate 4-semialdehyde + phosphate + NADP(+) = 4-phospho-L-aspartate + NADPH + H(+) [RHEA:24284]
Step 3 of 4: 4-hydroxy-tetrahydrodipicolinate synthase (EC 4.3.3.7). Genes: dapA (CLV51_11172, A0A2P8H8X8)
  L-aspartate 4-semialdehyde + pyruvate = (2S,4S)-4-hydroxy-2,3,4,5-tetrahydrodipicolinate + H2O + H(+) [RHEA:34171]

Sub-pathway: DL-2,6-diaminopimelate from LL-2,6-diaminopimelate
Step 1 of 1: diaminopimelate epimerase (EC 5.1.1.7). Genes: dapF (CLV51_105326, A0A2P8HFI9)
  (2S,6S)-2,6-diaminopimelate = meso-2,6-diaminopimelate [RHEA:15393]

Sub-pathway: L-lysine from DL-2,6-diaminopimelate
Step 1 of 1: diaminopimelate decarboxylase (EC 4.1.1.20). Genes: lysA (CLV51_10119, A0A2P8HR46)
  meso-2,6-diaminopimelate + H(+) = L-lysine + CO2 [RHEA:15101]
